# Cysteine and methionine metabolism - Mycolicibacterium litorale
KEGG pathway mll00270
Organism: Mycolicibacterium litorale (Prokaryotes > Bacteria > Actinomycetota > Mycolicibacterium)
Genes are placed on KEGG's reference pathway by orthology. The organism may not use every step.
Only part of this genome's gene assignments is listed here.
Class: Metabolism > Amino acid metabolism

Cysteine and methionine are sulfur-containing amino acids. Cysteine is synthesized from serine through different pathways in different organism groups. In bacteria and plants, cysteine is converted from serine (via acetylserine) by transfer of hydrogen sulfide. In animals, methionine-derived homocysteine is used as sulfur source and its condensation product with serine (cystathionine) is converted to cysteine. Cysteine is metabolized to pyruvate in multiple routes. Methionine is an essential amino acid, which animals cannot synthesize. In bacteria and plants, methionine is synthesized from aspartate. S-Adenosylmethionine (SAM), synthesized from methionine and ATP, is a methyl group donor in many important transfer reactions including DNA methylation for regulation of gene expression. SAM may also be used to regenerate methionine in the methionine salvage pathway.

Reactions:
- 5'-Methylthioadenosine => S-Methyl-5-thio-D-ribose 1-phosphate. 5'-Methylthioadenosine + Orthophosphate <=> Adenine + S-Methyl-5-thio-D-ribose 1-phosphate (R01402, EC 2.4.2.28). Catalysed by 5'-methylthioadenosine phosphorylase: B1R94_04220.
- O-Succinyl-L-homoserine => L-Cystathionine. O-Succinyl-L-homoserine + L-Cysteine <=> L-Cystathionine + Succinate (R03260, EC 2.5.1.48). Catalysed by cystathionine gamma-synthase: B1R94_06240.
- O-Acetyl-L-serine + Hydrogen sulfide => L-Cysteine. O-Acetyl-L-serine + Hydrogen sulfide <=> L-Cysteine + Acetate (R00897, EC 2.5.1.47). Catalysed by cysteine synthase: B1R94_27085.
- O-Acetyl-L-homoserine => L-Homocysteine. O-Acetyl-L-homoserine + Thiosulfate + Thioredoxin + H+ <=> L-Homocysteine + Sulfite + Thioredoxin disulfide + Acetate (R02026). Catalysed by cystathionine gamma-synthase: B1R94_06240.
- O-Acetyl-L-homoserine => L-Cystathionine. O-Acetyl-L-homoserine + L-Cysteine <=> L-Cystathionine + Acetate (R03217, EC 2.5.1.48). Catalysed by cystathionine gamma-synthase: B1R94_06240.
- O-Succinyl-L-homoserine => 2-Oxobutanoate. O-Succinyl-L-homoserine + H2O <=> 2-Oxobutanoate + Succinate + Ammonia (R00999, EC 2.5.1.48). Catalysed by cystathionine gamma-synthase: B1R94_06240.
- (S)-2-Aminobutanoate => gamma-L-Glutamyl-L-2-aminobutyrate. ATP + L-Glutamate + (S)-2-Aminobutanoate <=> ADP + Orthophosphate + gamma-L-Glutamyl-L-2-aminobutyrate (R10993, EC 6.3.2.2). Catalysed by glutamate---cysteine ligase: B1R94_26520.
- O-Succinyl-L-homoserine => L-Homocysteine. O-Succinyl-L-homoserine + Hydrogen sulfide <=> L-Homocysteine + Succinate (R01288, EC 2.5.1.48). Catalysed by cystathionine gamma-synthase: B1R94_06240.
- Mercaptopyruvate => 3-Mercaptolactate. 3-Mercaptolactate + NAD+ <=> Mercaptopyruvate + NADH + H+ (R03104, EC 1.1.1.27). Catalysed by L-lactate dehydrogenase: B1R94_01170.
- O-Phospho-L-serine => L-Cysteine. O-Phospho-L-serine + Hydrogen sulfide <=> L-Cysteine + Orthophosphate (R07274, EC 2.5.1.47). Catalysed by cysteine synthase: B1R94_27085.

Modules complete in this genome:
- Cysteine biosynthesis, serine => cysteine (M00021)
